MapMan bin: Vesicle trafficking > retrograde trafficking > Coat protein I (COPI) coatomer machinery > coat protein recruiting > ARF-GTPase activation > class IV ARF-GAP protein
Species: Manihot esculenta
Database: MapMan bin assignment (MapMan store resource 540)
Identifier: 22.2.1.2.3.4
Parent bin: Vesicle trafficking > retrograde trafficking > Coat protein I (COPI) coatomer machinery > coat protein recruiting > ARF-GTPase activation

Genes assigned to this bin (2):
- LOC110620893 (probable ADP-ribosylation factor GTPase-activating protein AGD14)
- LOC110622717 (probable ADP-ribosylation factor GTPase-activating protein AGD14)
